Pathway: Folate transport and metabolism - Leuresthes tenuis (California grunion)
KEGG pathway ltu04981
Organism: Leuresthes tenuis (California grunion) (Eukaryotes > Animals > Fishes > other Teleostei)
Derived from the reference map by orthology, which does not show that the pathway is active here.
Only part of this genome's gene assignments is listed here.
Class: Organismal Systems > Digestive system

## Genes
* 140306855: dihydrofolate reductase [K00287; EC 1.5.1.3]
* dhfr (140310323): dihydrofolate reductase [K00287; EC 1.5.1.3]
* 140312312: homocysteine S-methyltransferase [K00547; EC 2.1.1.10]
* mthfs (140302278): 5-formyltetrahydrofolate cyclo-ligase [K01934; EC 6.3.3.2]
* abcc1 (140274010): ATP-binding cassette, subfamily C (CFTR/MRP), member 1 [K05665; EC 7.6.2.3]
* 140276737: ATP-binding cassette, subfamily C (CFTR/MRP), member 1 [K05665; EC 7.6.2.3]
* abcc6a (140305494): ATP-binding cassette, subfamily C (CFTR/MRP), member 1 [K05665; EC 7.6.2.3]
* abcc3 (140278774): ATP-binding cassette, subfamily C (CFTR/MRP), member 3 [K05667]
* 140317848: ATP-binding cassette, subfamily C (CFTR/MRP), member 5 [K05668]
* slc22a6l (140279787): MFS transporter, OCT family, solute carrier family 22 (organic anion transporter), member 6 [K08203]
* folr (140314432): folate receptor [K13649]
* slco2b1 (140279595): solute carrier organic anion transporter family, member 2B [K14352]
* slc19a1 (140314556): solute carrier family 19 (folate transporter), member 1 [K14609]
* slc46a1 (140314370): MFS transporter, PCFT/HCP family, solute carrier family 46 (folate transporter), member 1 [K14613]
* mthfr (140271849): methylenetetrahydrofolate reductase (NADPH) [K25004; EC 1.5.1.53]
